MapMan bin: Lipid metabolism > phytosterol biosynthesis > phytosterol homeostasis
Species: Saccharum spontaneum
Database: MapMan bin assignment (PLAZA 5.0)
Identifier: 5.5.5
Parent bin: Lipid metabolism > phytosterol biosynthesis
Child terms with annotated genes: Lipid metabolism > phytosterol biosynthesis > phytosterol homeostasis > regulatory protein (HISE1) (6)

Lipid metabolism > phytosterol biosynthesis > phytosterol homeostasis > regulatory protein (HISE1) (6):
- Sspon.01G0024680-1A
- Sspon.01G0024660-1P
- Sspon.01G0024660-3C
- Sspon.01G0060950-1D
- Sspon.01G0024660-1A
- Sspon.01G0024660-2B
